# Multi-process regulation > Programmed Cell Death (PCD) system > vacuole-mediated cell death > cysteine proteinase (VPE)

Organism: Tarenaya hassleriana
Source: MapMan bin assignment (PLAZA 5.0)

Genes assigned to this bin (4):
THA.LOC104803798, THA.LOC104817842, THA.LOC104803737, THA.LOC104823552

Identifier: 27.2.4.1
Parent bin: Multi-process regulation > Programmed Cell Death (PCD) system > vacuole-mediated cell death
